Polypeptide chain elongation in Amycolatopsis acidicola

Class: Protein biosynthesis. Proteins placed by automatic annotation (unreviewed entries).

Other members. Genes: efp (FPZ12_017265, A0A5N0V2T5)
